A KEGG organism pathway
Organism: Bacillus megaterium NBRC 15308 = ATCC 14581 (Prokaryotes > Bacteria > Bacilli > Priestia)
Derived from the reference map by orthology, which does not show that the pathway is active here.

[Reactions]
* 2-Oxo-3-hydroxy-4-phosphobutanoate <=> O-Phospho-4-hydroxy-L-threonine. O-Phospho-4-hydroxy-L-threonine + 2-Oxoglutarate <=> 2-Oxo-3-hydroxy-4-phosphobutanoate + L-Glutamate (R05085, EC 2.6.1.52). Catalysed by phosphoserine aminotransferase: serC (BG04_2877).
* D-Ribose 5-phosphate + D-Glyceraldehyde 3-phosphate + L-Glutamine => Pyridoxal phosphate. D-Ribose 5-phosphate + D-Glyceraldehyde 3-phosphate + L-Glutamine <=> Pyridoxal phosphate + L-Glutamate + 3 H2O + Orthophosphate (R10089, EC 4.3.3.6). Catalysed by pyridoxal 5'-phosphate synthase pdxS subunit: BG04_2291, BG04_4739, BG04_5940; pyridoxal 5'-phosphate synthase pdxT subunit: pdxT (BG04_2292).
* O-Phospho-4-hydroxy-L-threonine => 4-Hydroxy-L-threonine. O-Phospho-4-hydroxy-L-threonine + H2O <=> 4-Hydroxy-L-threonine + Orthophosphate (R05086, EC 4.2.3.1). Catalysed by threonine synthase: thrC (BG04_1964), BG04_318.
* Pyridoxal => Pyridoxal phosphate. ATP + Pyridoxal <=> ADP + Pyridoxal phosphate (R00174, EC 2.7.1.35). Catalysed by pyridoxine kinase: pdxK (BG04_2209).
* Pyridoxine => Pyridoxine phosphate. ATP + Pyridoxine <=> ADP + Pyridoxine phosphate (R01909, EC 2.7.1.35). Catalysed by pyridoxine kinase: pdxK.
* Pyridoxamine => Pyridoxamine phosphate. ATP + Pyridoxamine <=> ADP + Pyridoxamine phosphate (R02493, EC 2.7.1.35). Catalysed by pyridoxine kinase: pdxK.

The pathway described above: Vitamin B6 metabolism - Bacillus megaterium NBRC 15308 = ATCC 14581
KEGG pathway bmeg00750
Class: Metabolism > Metabolism of cofactors and vitamins

[Modules complete in this genome]
* Pyridoxal phosphate biosynthesis, R5P + glyceraldehyde-3P + glutamine => pyridoxal-P (M00916)
